Glycerolipid metabolism - Polypterus senegalus (gray bichir)
KEGG pathway psex00561
Organism: Polypterus senegalus (gray bichir) (Eukaryotes > Animals > Fishes > other Actinopterygii)
Genes are placed on KEGG's reference pathway by orthology. The organism may not use every step.
Class: Metabolism > Lipid metabolism

## Triacylglycerol biosynthesis (module M00089, complete in this genome)
(1) sn-Glycerol 3-phosphate => 1-Acyl-sn-glycerol 3-phosphate. sn-Glycerol 3-phosphate + Acyl-CoA <=> 1-Acyl-sn-glycerol 3-phosphate + CoA (R00851, EC 2.3.1.15). Catalysed by glycerol-3-phosphate O-acyltransferase 1/2: gpam (120543422); glycerol-3-phosphate O-acyltransferase 3/4: gpat3 (120533052), gpat4 (120538898).
(2) 1-Acyl-sn-glycerol 3-phosphate => Phosphatidate. Phosphatidate + CoA <=> 1-Acyl-sn-glycerol 3-phosphate + Acyl-CoA (R02241, EC 2.3.1.51). Catalysed by lysophosphatidate acyltransferase: 120539038, agpat2 (120542605); lysocardiolipin and lysophospholipid acyltransferase: lclat1 (120526415); lysophospholipid acyltransferase 1/2: 120515454, 120526031; lysophosphatidic acid acyltransferase / lysophosphatidylinositol acyltransferase: agpat4 (120516903), agpat3 (120523073); lysophosphatidiate acyltransferase: agpat5 (120517022).
(3) Phosphatidate => 1,2-Diacyl-sn-glycerol. Phosphatidate + H2O <=> 1,2-Diacyl-sn-glycerol + Orthophosphate (R02239, EC 3.1.3.4). Catalysed by phospholipid phosphatase: plpp3 (120515221), plpp1a (120527198), 120538262, ppap2d (120541143); phosphatidate phosphatase LPIN: lpin1a (120526059), lpin2 (120530375), 120538397; diacylglycerol diphosphate phosphatase / phosphatidate phosphatase: plpp4 (120522881), plpp5 (120539299).
(4) 1,2-Diacyl-sn-glycerol => Triacylglycerol. Triacylglycerol + CoA <=> 1,2-Diacyl-sn-glycerol + Acyl-CoA (R02251, EC 2.3.1.20). Catalysed by diacylglycerol O-acyltransferase 1: dgat1a (120516070); diacylglycerol O-acyltransferase 2: dgat2 (120523348), 120525108.

## Acylglycerol degradation (module M00098, complete in this genome)
(1) Triacylglycerol => 1,2-Diacyl-sn-glycerol. Triacylglycerol + H2O <=> 1,2-Diacyl-sn-glycerol + Fatty acid (R02250, EC 3.1.1.3). Catalysed by bile salt-stimulated lipase: cel.2 (120536020); patatin-like phospholipase domain-containing protein 3: pnpla3 (120534329); pancreatic lipase-related protein 1: 120515842, 120515851; patatin-like phospholipase domain-containing protein 2: pnpla2 (120535878); hepatic triacylglycerol lipase: lipca (120539903); endothelial lipase: lipg (120527221).
(2) 1,2-Diacyl-sn-glycerol => 1-Acylglycerol. 1,2-Diacyl-sn-glycerol + H2O <=> 1-Acylglycerol + Fatty acid (R02687, EC 3.1.1.3). Catalysed by bile salt-stimulated lipase: cel.2; patatin-like phospholipase domain-containing protein 3: pnpla3; pancreatic lipase-related protein 1: 120515842, 120515851; patatin-like phospholipase domain-containing protein 2: pnpla2; hepatic triacylglycerol lipase: lipca; endothelial lipase: lipg.
(3) 1-Acylglycerol => Glycerol. 1-Acylglycerol + H2O <=> Glycerol + Fatty acid (R01351, EC 3.1.1.23). Catalysed by acylglycerol lipase: mgll (120540347); abhydrolase domain-containing protein 16A: abhd16a (120538990).

## Further reactions
- Glycerol => sn-Glycerol 3-phosphate. ATP + Glycerol <=> ADP + sn-Glycerol 3-phosphate (R00847, EC 2.7.1.30). Catalysed by glycerol kinase: gk (120523676).
- 1-Acylglycerol => 1-Acyl-sn-glycerol 3-phosphate. ATP + 1-Acylglycerol <=> ADP + 1-Acyl-sn-glycerol 3-phosphate (R02757, EC 2.7.1.94). Catalysed by acylglycerol kinase: agk (120539695).
- 1-Acylglycerol => 1,2-Diacyl-sn-glycerol. Acyl-CoA + 1-Acylglycerol <=> CoA + 1,2-Diacyl-sn-glycerol (R03755, EC 2.3.1.22). Catalysed by 2-acylglycerol O-acyltransferase 2: mogat2 (120524241), mogat3a (120525107); DGAT1/2-independent enzyme synthesizing storage lipids: tmem68 (120530227).
- 1,2-Diacyl-sn-glycerol => Phosphatidate. ATP + 1,2-Diacyl-sn-glycerol <=> ADP + Phosphatidate (R02240, EC 2.7.1.107). Catalysed by diacylglycerol kinase (ATP): dgkb (120515549), dgke (120517794), dgkh (120523721), dgkaa (120524866), dgkza (120530337), 120532339, 120535065, dgki (120539472).
- Digalactosyl-diacylglycerol => 1,2-Diacyl-3-beta-D-galactosyl-sn-glycerol. Digalactosyl-diacylglycerol + H2O <=> 1,2-Diacyl-3-beta-D-galactosyl-sn-glycerol + D-Galactose (R04470, EC 3.2.1.22). Catalysed by alpha-galactosidase: gla (120537232).
- Triacylglycerol => Fatty acid + 1,2-Diacyl-sn-glycerol. Glycerol + Fatty acid <=> Triacylglycerol (R01350, EC 3.1.1.34). Catalysed by lipoprotein lipase: lpla (120537800), lpl2a (120537801).
- 1-Acylglycerol => 1,2-Diacyl-sn-glycerol. 2,3-Dehydroacyl-CoA + 1-Acylglycerol <=> CoA + 1,2-Diacyl-sn-glycerol (R03756, EC 2.3.1.22). Catalysed by 2-acylglycerol O-acyltransferase 2: mogat2, mogat3a; DGAT1/2-independent enzyme synthesizing storage lipids: tmem68.
- Glycerone => Glycerone phosphate. ATP + Glycerone <=> ADP + Glycerone phosphate (R01011, EC 2.7.1.29). Catalysed by triose/dihydroxyacetone kinase / FAD-AMP lyase (cyclizing): tkfc (120530704).
- Glycerol <=> D-Glyceraldehyde. Glycerol + NAD+ <=> D-Glyceraldehyde + NADH + H+ (R01036, EC 1.1.1.21). Catalysed by aldehyde reductase: 120539462.
- D-Glyceraldehyde <=> D-Glycerate. D-Glyceraldehyde + NAD+ + H2O <=> D-Glycerate + NADH + H+ (R01752, EC 1.2.1.3). Catalysed by aldehyde dehydrogenase (NAD+): 120531570, 120531571, 120540983, aldh16a1 (120541881); aldehyde dehydrogenase family 9 member A1: aldh9a1a.1 (120515228); aldehyde dehydrogenase family 7 member A1: aldh7a1 (120532717).
- D-Glycerate => 2-Phospho-D-glycerate. D-Glycerate + ATP <=> 2-Phospho-D-glycerate + ADP (R08572, EC 2.7.1.165). Catalysed by glycerate 2-kinase: glyctk (120540438).
- Glycerol <=> D-Glyceraldehyde. Glycerol + NADP+ <=> D-Glyceraldehyde + NADPH + H+ (R01041, EC 1.1.1.2, 1.1.1.21). Catalysed by alcohol dehydrogenase (NADP+): akr1a1b (120514627), akr1a1a (120532391); aldehyde reductase: 120539462.

## Modules complete in this genome
- Acylglycerol degradation (M00098)
- Triacylglycerol biosynthesis (M00089)
